One subsystem of AGORA2 Lactobacillus algidus DSM 15638, a genome-scale metabolic model of Lactobacillus algidus DSM 15638, version 2.01: 4 reactions and 1 gene.
Reactions are grouped by the subsystem they have in other AGORA2 strains.

reaction | equation | compartment | EC | gene rule | PMID
fumarate reductase | Fumarate + Menaquinol 8 => Menaquinone 8 + Succinate | cytoplasm | 1.3.99.1 | - | -
fumarate reductase | 2-Demethylmenaquinol 8 + Fumarate => 2-Demethylmenaquinone 8 + Succinate | cytoplasm | 1.3.99.1 | - | -
fumarate reductase | Fumarate + Ubiquinol-8 => Ubiquinone-8 + Succinate | cytoplasm | 1.3.99.1 | - | -
malic enzyme (NAD) | L-malate + NAD+ => CO2 + NADH + Pyruvate | cytoplasm | 1.1.1.38 | FC66_RS05760 | -

Subsystem: Citric acid cycle